L-phenylalanine biosynthesis in Oceanipulchritudo coccoides

Class: Amino-acid biosynthesis. Proteins placed by automatic annotation (unreviewed entries).

Sub-pathway: phenylpyruvate from prephenate
Step 1 of 1: prephenate dehydratase (EC 4.2.1.51); chorismate mutase (EC 5.4.99.5). Genes: pheA (G0Q06_12730, A0A6B2M3I9)
  prephenate + H(+) = 3-phenylpyruvate + CO2 + H2O [RHEA:21648]
  chorismate = prephenate [RHEA:13897]
